SMYD5
Organism: Homo sapiens

Predicted complexes listed under this subunit:
1. TUB, SMYD5 [hu.MAP3]
2. TUB, SMYD5, ANKRD54 [hu.MAP3]